Molybdopterin biosynthesis in Neisseria chenwenguii

Class: Cofactor biosynthesis. Proteins placed by automatic annotation (unreviewed entries).

Member: molybdopterin synthase (EC 2.8.1.12). Genes: BG910_12025 (A0A220S4D9)
  2 [molybdopterin-synthase sulfur-carrier protein]-C-terminal-Gly-aminoethanethioate + cyclic pyranopterin phosphate + H2O = molybdopterin + 2 [molybdopterin-synthase sulfur-carrier protein]-C-terminal Gly-Gly + 2 H(+) [RHEA:26333]
Member: molybdopterin molybdotransferase (EC 2.10.1.1). Genes: BG910_12015 (A0A220S4T9)
  adenylyl-molybdopterin + molybdate = Mo-molybdopterin + AMP + H(+) [RHEA:35047]
Member: GTP 3',8-cyclase (EC 4.1.99.22). Genes: moaA (BG910_03375, A0A220S0B0)
  GTP + AH2 + S-adenosyl-L-methionine = (8S)-3',8-cyclo-7,8-dihydroguanosine 5'-triphosphate + 5'-deoxyadenosine + L-methionine + A + H(+) [RHEA:49576]
Member: cyclic pyranopterin monophosphate synthase (EC 4.6.1.17). Genes: moaC (BG910_04595, A0A220S0Y0)
  (8S)-3',8-cyclo-7,8-dihydroguanosine 5'-triphosphate = cyclic pyranopterin phosphate + diphosphate [RHEA:49580]
